Teichoic acid biosynthesis - Neisseria lisongii
KEGG pathway nls00552
Organism: Neisseria lisongii (Prokaryotes > Bacteria > Betaproteobacteria > Neisseria)
The steps and any description are KEGG's general ones. This genome's genes are matched to them by orthology.
Class: Metabolism > Glycan biosynthesis and metabolism

[Reactions]
di-trans,poly-cis-Undecaprenyl diphosphate => di-trans,poly-cis-Undecaprenyl phosphate. di-trans,poly-cis-Undecaprenyl diphosphate + H2O <=> di-trans,poly-cis-Undecaprenyl phosphate + Orthophosphate (R05627, EC 3.6.1.27). Catalysed by undecaprenyl-diphosphatase: PJU73_00615.
UDP-N-acetyl-alpha-D-glucosamine => UDP-2-acetamido-4-dehydro-2,6-dideoxyglucose. UDP-N-acetyl-alpha-D-glucosamine <=> UDP-2-acetamido-4-dehydro-2,6-dideoxyglucose + H2O (R10266, EC 4.2.1.135). Catalysed by UDP-N-acetylglucosamine 4,6-dehydratase: PJU73_06325.
